Organism: Marinobacter algicola DG893. Proteins placed by automatic annotation (unreviewed entries).

Member: thymidylate synthase (EC 2.1.1.45). Genes: thyA (MDG893_12590, A6F2R8)
  dUMP + (6R)-5,10-methylene-5,6,7,8-tetrahydrofolate = 7,8-dihydrofolate + dTMP [RHEA:12104]

Pathway: dTTP biosynthesis (pyrimidine metabolism) in Marinobacter algicola DG893.
